UDP-D-apiose biosynthesis

Organism: Papaver somniferum
Source: Plant Reactome R-PSO-5654894; GO: UDP-D-apiose biosynthetic process (GO:0033352)

Inferred computationally, by protein orthology, from the curated rice pathway; names of forms and residue numbers follow that pathway's proteins.

Parent pathway: Carbohydrate metabolism

Steps:

1. UDP-?-D-glucuronate [cytosol]->UDP-alpha-D-apiose [cytosol]
Reaction: UDP-?-D-glucuronate + H+ => UDP-alpha-D-apiose + CO2
Compartment: cytosol
Catalyst: LOC113309492, catalytic activity
Where:
  UDP-?-D-glucuronate = UDP-alpha-D-glucuronate(3-)

Participating genes (1): LOC113309492